Organism: Paraburkholderia polaris. Proteins placed by automatic annotation (unreviewed entries).

Sub-pathway: UDP from UMP (UMPK route)
Step 1 of 1: UMP kinase (EC 2.7.4.22). Genes: pyrH (HHL24_03665, A0A848I403)
  UMP + ATP = UDP + ADP [RHEA:24400]

Sub-pathway: CTP from UDP
Step 2 of 2: CTP synthase (glutamine hydrolyzing) (EC 6.3.4.2). Genes: pyrG (HHL24_03110, A0A848IBP4)
  UTP + L-glutamine + ATP + H2O = CTP + L-glutamate + ADP + phosphate + 2 H(+) [RHEA:26426]
  L-glutamine + H2O = L-glutamate + NH4(+) [RHEA:15889]
  UTP + NH4(+) + ATP = CTP + ADP + phosphate + 2 H(+) [RHEA:16597]

Pathway: CTP biosynthesis via de novo pathway (pyrimidine metabolism) in Paraburkholderia polaris.
